Regulon: Lj3g3v0668970 targets
Species: Lotus japonicus
Database: PlantRegMap
Method: promoter scan with the factor's binding motif, no further support

Genes with the motif in their promoter (1103):
Lj0g3v0000749 Lj0g3v0000809 Lj0g3v0000819 Lj0g3v0000859 Lj0g3v0002889 Lj0g3v0003439 Lj0g3v0003449 Lj0g3v0003869 Lj0g3v0005669 Lj0g3v0005699 Lj0g3v0006719 Lj0g3v0007249 Lj0g3v0007719 Lj0g3v0008079 Lj0g3v0010029 Lj0g3v0010039 Lj0g3v0010719 Lj0g3v0010789 Lj0g3v0011989 Lj0g3v0014179 Lj0g3v0014369 Lj0g3v0014989 Lj0g3v0015039 Lj0g3v0015069 Lj0g3v0015089
Lj0g3v0015609 Lj0g3v0016199 Lj0g3v0016229 Lj0g3v0018019 Lj0g3v0019599 Lj0g3v0020159 Lj0g3v0020659 Lj0g3v0021009 Lj0g3v0021409 Lj0g3v0021439 Lj0g3v0022339 Lj0g3v0023379 Lj0g3v0023709 Lj0g3v0024029 Lj0g3v0024699 Lj0g3v0032839 Lj0g3v0032849 Lj0g3v0033419 Lj0g3v0033749 Lj0g3v0035089 Lj0g3v0035329 Lj0g3v0035519 Lj0g3v0035809 Lj0g3v0035979 Lj0g3v0036129
Lj0g3v0038029 Lj0g3v0039249 Lj0g3v0039529 Lj0g3v0039649 Lj0g3v0039759 Lj0g3v0040019 Lj0g3v0041349 Lj0g3v0042309 Lj0g3v0042389 Lj0g3v0043459 Lj0g3v0043599 Lj0g3v0046059 Lj0g3v0047039 Lj0g3v0047609 Lj0g3v0049079 Lj0g3v0049839 Lj0g3v0050329 Lj0g3v0050959 Lj0g3v0054589 Lj0g3v0054609 Lj0g3v0055019 Lj0g3v0055029 Lj0g3v0055609 Lj0g3v0055619 Lj0g3v0055889
Lj0g3v0056459 Lj0g3v0058049 Lj0g3v0058379 Lj0g3v0062109 Lj0g3v0062339 Lj0g3v0062699 Lj0g3v0063089 Lj0g3v0063369 Lj0g3v0063379 Lj0g3v0067069 Lj0g3v0067899 Lj0g3v0069219 Lj0g3v0069229 Lj0g3v0070969 Lj0g3v0071029 Lj0g3v0072169 Lj0g3v0074029 Lj0g3v0076589 Lj0g3v0078229 Lj0g3v0078559 Lj0g3v0078699 Lj0g3v0079619 Lj0g3v0080149 Lj0g3v0080309 Lj0g3v0080669
Lj0g3v0081129 Lj0g3v0081459 Lj0g3v0081519 Lj0g3v0081529 Lj0g3v0083119 Lj0g3v0083179 Lj0g3v0084779 Lj0g3v0088079 Lj0g3v0089509 Lj0g3v0090639 Lj0g3v0090809 Lj0g3v0092609 Lj0g3v0092769 Lj0g3v0094529 Lj0g3v0095409 Lj0g3v0096029 Lj0g3v0096509 Lj0g3v0097459 Lj0g3v0097889 Lj0g3v0098579 Lj0g3v0099969 Lj0g3v0101359 Lj0g3v0101569 Lj0g3v0101599 Lj0g3v0102959
Lj0g3v0103519 Lj0g3v0103539 Lj0g3v0104459 Lj0g3v0104469 Lj0g3v0106309 Lj0g3v0107369 Lj0g3v0108669 Lj0g3v0108749 Lj0g3v0108759 Lj0g3v0109769 Lj0g3v0111359 Lj0g3v0111889 Lj0g3v0112169 Lj0g3v0112259 Lj0g3v0114309 Lj0g3v0114539 Lj0g3v0114909 Lj0g3v0115679 Lj0g3v0115689 Lj0g3v0115739 Lj0g3v0116639 Lj0g3v0118379 Lj0g3v0118629 Lj0g3v0119639 Lj0g3v0121879
Lj0g3v0122609 Lj0g3v0123419 Lj0g3v0123549 Lj0g3v0124319 Lj0g3v0124679 Lj0g3v0124789 Lj0g3v0125269 Lj0g3v0125829 Lj0g3v0125859 Lj0g3v0127559 Lj0g3v0130189 Lj0g3v0131799 Lj0g3v0132519 Lj0g3v0134149 Lj0g3v0134319 Lj0g3v0134329 Lj0g3v0135329 Lj0g3v0136339 Lj0g3v0136499 Lj0g3v0136529 Lj0g3v0136549 Lj0g3v0136849 Lj0g3v0137829 Lj0g3v0138219 Lj0g3v0138439
Lj0g3v0139069 Lj0g3v0139079 Lj0g3v0140339 Lj0g3v0140349 Lj0g3v0141609 Lj0g3v0142349 Lj0g3v0143119 Lj0g3v0143849 Lj0g3v0143999 Lj0g3v0147439 Lj0g3v0147849 Lj0g3v0148549 Lj0g3v0149139 Lj0g3v0150159 Lj0g3v0151579 Lj0g3v0151719 Lj0g3v0153889 Lj0g3v0154439 Lj0g3v0154669 Lj0g3v0154919 Lj0g3v0154929 Lj0g3v0155129 Lj0g3v0156539 Lj0g3v0156549 Lj0g3v0156559
Lj0g3v0158219 Lj0g3v0159389 Lj0g3v0159899 Lj0g3v0160079 Lj0g3v0161799 Lj0g3v0161869 Lj0g3v0161899 Lj0g3v0162699 Lj0g3v0162809 Lj0g3v0163169 Lj0g3v0163509 Lj0g3v0163589 Lj0g3v0164669 Lj0g3v0165099 Lj0g3v0165669 Lj0g3v0165719 Lj0g3v0166089 Lj0g3v0166139 Lj0g3v0166979 Lj0g3v0167019 Lj0g3v0167029 Lj0g3v0167039 Lj0g3v0167759 Lj0g3v0169549 Lj0g3v0170739
Lj0g3v0170749 Lj0g3v0171519 Lj0g3v0171789 Lj0g3v0172669 Lj0g3v0173169 Lj0g3v0176309 Lj0g3v0177219 Lj0g3v0177239 Lj0g3v0178379 Lj0g3v0178959 Lj0g3v0179249 Lj0g3v0179689 Lj0g3v0179899 Lj0g3v0180209 Lj0g3v0180399 Lj0g3v0181999 Lj0g3v0182159 Lj0g3v0183869 Lj0g3v0186719 Lj0g3v0191359 Lj0g3v0191739 Lj0g3v0192319 Lj0g3v0192619 Lj0g3v0193209 Lj0g3v0193409
Lj0g3v0193699 Lj0g3v0195079 Lj0g3v0195329 Lj0g3v0196529 Lj0g3v0196539 Lj0g3v0198279 Lj0g3v0198679 Lj0g3v0199449 Lj0g3v0200209 Lj0g3v0201149 Lj0g3v0202679 Lj0g3v0203539 Lj0g3v0206119 Lj0g3v0206509 Lj0g3v0206839 Lj0g3v0208319 Lj0g3v0208719 Lj0g3v0212549 Lj0g3v0213539 Lj0g3v0214149 Lj0g3v0214159 Lj0g3v0216629 Lj0g3v0217319 Lj0g3v0217469 Lj0g3v0217709
Lj0g3v0221199 Lj0g3v0221429 Lj0g3v0222519 Lj0g3v0223059 Lj0g3v0225239 Lj0g3v0226589 Lj0g3v0226849 Lj0g3v0226979 Lj0g3v0227029 Lj0g3v0228209 Lj0g3v0228229 Lj0g3v0230199 Lj0g3v0230569 Lj0g3v0230579 Lj0g3v0231019 Lj0g3v0231279 Lj0g3v0231619 Lj0g3v0232349 Lj0g3v0232429 Lj0g3v0234629 Lj0g3v0234709 Lj0g3v0235409 Lj0g3v0235669 Lj0g3v0237219 Lj0g3v0237469
Lj0g3v0238639 Lj0g3v0238829 Lj0g3v0239059 Lj0g3v0239489 Lj0g3v0241919 Lj0g3v0241929 Lj0g3v0242519 Lj0g3v0242999 Lj0g3v0244499 Lj0g3v0244509 Lj0g3v0244699 Lj0g3v0246139 Lj0g3v0246819 Lj0g3v0246899 Lj0g3v0247099 Lj0g3v0247619 Lj0g3v0250569 Lj0g3v0251069 Lj0g3v0251449 Lj0g3v0252589 Lj0g3v0254399 Lj0g3v0254489 Lj0g3v0254869 Lj0g3v0254919 Lj0g3v0255509
Lj0g3v0256269 Lj0g3v0256289 Lj0g3v0256489 Lj0g3v0256559 Lj0g3v0256599 Lj0g3v0256669 Lj0g3v0257729 Lj0g3v0257799 Lj0g3v0259349 Lj0g3v0260619 Lj0g3v0260629 Lj0g3v0260669 Lj0g3v0263139 Lj0g3v0263589 Lj0g3v0263609 Lj0g3v0263619 Lj0g3v0263629 Lj0g3v0265389 Lj0g3v0265749 Lj0g3v0265759 Lj0g3v0265979 Lj0g3v0267199 Lj0g3v0267989 Lj0g3v0268219 Lj0g3v0268239
Lj0g3v0269949 Lj0g3v0270129 Lj0g3v0270139 Lj0g3v0270299 Lj0g3v0270319 Lj0g3v0270349 Lj0g3v0270789 Lj0g3v0270799 Lj0g3v0271219 Lj0g3v0274329 Lj0g3v0274899 Lj0g3v0275849 Lj0g3v0276969 Lj0g3v0276979 Lj0g3v0277239 Lj0g3v0277829 Lj0g3v0277929 Lj0g3v0278419 Lj0g3v0279669 Lj0g3v0280869 Lj0g3v0281999 Lj0g3v0282139 Lj0g3v0283289 Lj0g3v0284019 Lj0g3v0286079
Lj0g3v0286189 Lj0g3v0288689 Lj0g3v0288719 Lj1g3v0013380 Lj1g3v0052090 Lj1g3v0084940 Lj1g3v0112820 Lj1g3v0113000 Lj1g3v0116480 Lj1g3v0116620 Lj1g3v0116670 Lj1g3v0244730 Lj1g3v0246790 Lj1g3v0249970 Lj1g3v0250050 Lj1g3v0263020 Lj1g3v0267440 Lj1g3v0318170 Lj1g3v0365280 Lj1g3v0395740 Lj1g3v0414640 Lj1g3v0415460 Lj1g3v0415720 Lj1g3v0449050 Lj1g3v0463500
Lj1g3v0592060 Lj1g3v0604810 Lj1g3v0626410 Lj1g3v0651910 Lj1g3v0682740 Lj1g3v0725760 Lj1g3v0725770 Lj1g3v0751180 Lj1g3v0765570 Lj1g3v0775660 Lj1g3v0808640 Lj1g3v0898850 Lj1g3v0901970 Lj1g3v0969950 Lj1g3v0984190 Lj1g3v1079510 Lj1g3v1079520 Lj1g3v1079530 Lj1g3v1090990 Lj1g3v1091140 Lj1g3v1091280 Lj1g3v1091550 Lj1g3v1112780 Lj1g3v1147500 Lj1g3v1181950
Lj1g3v1182200 Lj1g3v1183410 Lj1g3v1219080 Lj1g3v1222700 Lj1g3v1255850 Lj1g3v1442770 Lj1g3v1442800 Lj1g3v1480640 Lj1g3v1486330 Lj1g3v1527390 Lj1g3v1527630 Lj1g3v1596970 Lj1g3v1596980 Lj1g3v1650230 Lj1g3v1786070 Lj1g3v1798690 Lj1g3v1809930 Lj1g3v1815330 Lj1g3v1818800 Lj1g3v1820990 Lj1g3v1911650 Lj1g3v1914980 Lj1g3v1967260 Lj1g3v1967270 Lj1g3v1991490
Lj1g3v2036620 Lj1g3v2095450 Lj1g3v2095780 Lj1g3v2095790 Lj1g3v2095920 Lj1g3v2095970 Lj1g3v2126150 Lj1g3v2142170 Lj1g3v2265100 Lj1g3v2296360 Lj1g3v2296460 Lj1g3v2296520 Lj1g3v2312940 Lj1g3v2312970 Lj1g3v2373630 Lj1g3v2373640 Lj1g3v2430800 Lj1g3v2512620 Lj1g3v2580640 Lj1g3v2610290 Lj1g3v2660380 Lj1g3v2727090 Lj1g3v2727100 Lj1g3v2728160 Lj1g3v2807940
Lj1g3v2838160 Lj1g3v2838170 Lj1g3v2909530 Lj1g3v2938560 Lj1g3v2942100 Lj1g3v2953510 Lj1g3v3023550 Lj1g3v3024050 Lj1g3v3053680 Lj1g3v3053720 Lj1g3v3103670 Lj1g3v3171150.2 Lj1g3v3206760 Lj1g3v3317300 Lj1g3v3329490 Lj1g3v3381400 Lj1g3v3405580 Lj1g3v3438870 Lj1g3v3446330 Lj1g3v3458800 Lj1g3v3557060 Lj1g3v3641910 Lj1g3v3642090 Lj1g3v3646420 Lj1g3v3668860
Lj1g3v3715180 Lj1g3v3767110 Lj1g3v3907770 Lj1g3v3918020 Lj1g3v3918090 Lj1g3v3948040 Lj1g3v3964640 Lj1g3v3974920 Lj1g3v3975180 Lj1g3v3975540 Lj1g3v3991520 Lj1g3v4081890 Lj1g3v4103610 Lj1g3v4139570 Lj1g3v4225520 Lj1g3v4226670 Lj1g3v4405480 Lj1g3v4407530 Lj1g3v4435520 Lj1g3v4450440 Lj1g3v4485300 Lj1g3v4485320 Lj1g3v4528360 Lj1g3v4578540 Lj1g3v4578700
Lj1g3v4579270 Lj1g3v4669310 Lj1g3v4694310 Lj1g3v4700770 Lj1g3v4700780 Lj1g3v4724820 Lj1g3v4728930 Lj1g3v4728990 Lj1g3v4729000 Lj1g3v4753390 Lj1g3v4764010 Lj1g3v4765210 Lj1g3v4848440 Lj1g3v4864340 Lj1g3v4898020 Lj1g3v4931490 Lj1g3v4958860 Lj1g3v4958880 Lj1g3v5000610 Lj1g3v5035010 Lj1g3v5061300 Lj2g3v0039160 Lj2g3v0039370 Lj2g3v0040420 Lj2g3v0040540
Lj2g3v0040570 Lj2g3v0533510 Lj2g3v0604320 Lj2g3v0621430 Lj2g3v0632550 Lj2g3v0633870 Lj2g3v0635310 Lj2g3v0635340 Lj2g3v0635560 Lj2g3v0636140.2 Lj2g3v0717090 Lj2g3v0719130 Lj2g3v0720150 Lj2g3v0720160 Lj2g3v0741720 Lj2g3v0741950 Lj2g3v0766390 Lj2g3v0776810 Lj2g3v0776820 Lj2g3v0814580 Lj2g3v0855240 Lj2g3v0856440 Lj2g3v0856480 Lj2g3v0889190.2 Lj2g3v0914360
Lj2g3v0921510 Lj2g3v0922630 Lj2g3v0932760 Lj2g3v1014130 Lj2g3v1014230 Lj2g3v1014460 Lj2g3v1022120 Lj2g3v1022410 Lj2g3v1024070 Lj2g3v1068830 Lj2g3v1172620 Lj2g3v1182820 Lj2g3v1182830 Lj2g3v1242280 Lj2g3v1242300 Lj2g3v1242380 Lj2g3v1252660 Lj2g3v1277800 Lj2g3v1280010 Lj2g3v1337670 Lj2g3v1375550 Lj2g3v1378820 Lj2g3v1436960 Lj2g3v1451850 Lj2g3v1455420
Lj2g3v1455440 Lj2g3v1455450 Lj2g3v1467670 Lj2g3v1468190 Lj2g3v1468220 Lj2g3v1485040 Lj2g3v1496130 Lj2g3v1498230 Lj2g3v1509400 Lj2g3v1561960 Lj2g3v1589580 Lj2g3v1659360 Lj2g3v1707550 Lj2g3v1757370 Lj2g3v1873560 Lj2g3v1877650 Lj2g3v1877660 Lj2g3v1877670 Lj2g3v1915590.2 Lj2g3v1968390 Lj2g3v1989060 Lj2g3v2001680 Lj2g3v2002340 Lj2g3v2002590 Lj2g3v2017750
Lj2g3v2088000 Lj2g3v2088350 Lj2g3v2089610 Lj2g3v2124620 Lj2g3v2124630 Lj2g3v2124680 Lj2g3v2245120 Lj2g3v2256410 Lj2g3v2338430 Lj2g3v2414760 Lj2g3v2496740 Lj2g3v2556920 Lj2g3v2558980 Lj2g3v2771140 Lj2g3v2805640 Lj2g3v2817750 Lj2g3v2843050 Lj2g3v2843060 Lj2g3v2843520 Lj2g3v2876150 Lj2g3v2904880 Lj2g3v2926370 Lj2g3v2970680 Lj2g3v3058490 Lj2g3v3073970
Lj2g3v3073980 Lj2g3v3121070 Lj2g3v3139180 Lj2g3v3149860 Lj2g3v3188500 Lj2g3v3234620 Lj2g3v3248950 Lj2g3v3249980 Lj2g3v3319430 Lj2g3v3339000 Lj2g3v3339040 Lj2g3v3339400 Lj2g3v3339740 Lj3g3v0012330 Lj3g3v0259440 Lj3g3v0275820 Lj3g3v0290270 Lj3g3v0290590 Lj3g3v0323200 Lj3g3v0324600 Lj3g3v0339160 Lj3g3v0370540 Lj3g3v0381580 Lj3g3v0394910 Lj3g3v0397270
Lj3g3v0423950 Lj3g3v0427330 Lj3g3v0428710 Lj3g3v0429430 Lj3g3v0488380 Lj3g3v0488390 Lj3g3v0488420 Lj3g3v0642480 Lj3g3v0668980 Lj3g3v0681400 Lj3g3v0681410 Lj3g3v0681520 Lj3g3v0681530 Lj3g3v0708090 Lj3g3v0730090 Lj3g3v0744770 Lj3g3v0744780 Lj3g3v0755180 Lj3g3v0797320 Lj3g3v0917050 Lj3g3v0948500 Lj3g3v0948870 Lj3g3v0948880 Lj3g3v0948910 Lj3g3v0950190
Lj3g3v0950370 Lj3g3v0950400 Lj3g3v0950490 Lj3g3v0951040 Lj3g3v0965420 Lj3g3v0965740 Lj3g3v0966220 Lj3g3v1015430 Lj3g3v1015470 Lj3g3v1061170 Lj3g3v1061390 Lj3g3v1062520 Lj3g3v1062540 Lj3g3v1064850 Lj3g3v1112910 Lj3g3v1113000 Lj3g3v1145780 Lj3g3v1148100 Lj3g3v1378350 Lj3g3v1378360 Lj3g3v1603890 Lj3g3v1652400 Lj3g3v1652430 Lj3g3v1663520 Lj3g3v1665850
Lj3g3v1666000 Lj3g3v1770550 Lj3g3v1775170 Lj3g3v1788970 Lj3g3v1810490 Lj3g3v1855730 Lj3g3v1876270 Lj3g3v1896460 Lj3g3v1907630 Lj3g3v1928770 Lj3g3v1953480 Lj3g3v1956730 Lj3g3v2108170 Lj3g3v2315500 Lj3g3v2315550 Lj3g3v2316660 Lj3g3v2318040 Lj3g3v2437620 Lj3g3v2443330 Lj3g3v2466460 Lj3g3v2517790 Lj3g3v2517810 Lj3g3v2520090 Lj3g3v2575640 Lj3g3v2575830
Lj3g3v2576120 Lj3g3v2657800 Lj3g3v2661160 Lj3g3v2661170 Lj3g3v2661180 Lj3g3v2661210 Lj3g3v2661910 Lj3g3v2661920 Lj3g3v2661930 Lj3g3v2667560 Lj3g3v2693080 Lj3g3v2719880 Lj3g3v2735090 Lj3g3v2746140 Lj3g3v2769440 Lj3g3v2807890 Lj3g3v2809160 Lj3g3v2809170 Lj3g3v2848730 Lj3g3v2851150 Lj3g3v2888220 Lj3g3v2888590 Lj3g3v2888600 Lj3g3v2948550 Lj3g3v2948580
Lj3g3v2996070 Lj3g3v3026740 Lj3g3v3028860 Lj3g3v3056860 Lj3g3v3067920 Lj3g3v3086060 Lj3g3v3166200 Lj3g3v3312860 Lj3g3v3314910 Lj3g3v3326030 Lj3g3v3336220 Lj3g3v3337500 Lj3g3v3338480 Lj3g3v3360870 Lj3g3v3363080 Lj3g3v3386780 Lj3g3v3513460 Lj3g3v3528580 Lj3g3v3558240 Lj3g3v3615690 Lj3g3v3752270 Lj4g3v0073740 Lj4g3v0073750 Lj4g3v0073760 Lj4g3v0073780
Lj4g3v0073790 Lj4g3v0073800 Lj4g3v0073810 Lj4g3v0094900 Lj4g3v0119760 Lj4g3v0135650 Lj4g3v0166100 Lj4g3v0190050 Lj4g3v0287320 Lj4g3v0335850 Lj4g3v0336880 Lj4g3v0337980 Lj4g3v0363510 Lj4g3v0385800 Lj4g3v0385920 Lj4g3v0386160 Lj4g3v0412850 Lj4g3v0449990 Lj4g3v0450940 Lj4g3v0450950 Lj4g3v0451120 Lj4g3v0462530 Lj4g3v0472820 Lj4g3v0473100 Lj4g3v0483960
Lj4g3v0484950 Lj4g3v0486290 Lj4g3v0496690 Lj4g3v0496800 Lj4g3v0510210 Lj4g3v0548820 Lj4g3v0586770 Lj4g3v0620330 Lj4g3v0633630 Lj4g3v0654120 Lj4g3v0654850 Lj4g3v0668380 Lj4g3v0685310 Lj4g3v0685370 Lj4g3v0685390 Lj4g3v0877620 Lj4g3v0962200 Lj4g3v1073780 Lj4g3v1089400 Lj4g3v1107490 Lj4g3v1154490 Lj4g3v1155570 Lj4g3v1199730 Lj4g3v1217140 Lj4g3v1217150
Lj4g3v1217160 Lj4g3v1316180 Lj4g3v1329540 Lj4g3v1329760 Lj4g3v1329970 Lj4g3v1330070 Lj4g3v1330140 Lj4g3v1330550 Lj4g3v1332820 Lj4g3v1333470 Lj4g3v1388980 Lj4g3v1474130 Lj4g3v1535160 Lj4g3v1537250 Lj4g3v1559440 Lj4g3v1635540 Lj4g3v1659940 Lj4g3v1683110 Lj4g3v1687560 Lj4g3v1719730 Lj4g3v1785900 Lj4g3v1881730 Lj4g3v1896030 Lj4g3v2001930 Lj4g3v2106170
Lj4g3v2120600 Lj4g3v2139250 Lj4g3v2139780 Lj4g3v2172520 Lj4g3v2250230 Lj4g3v2293390 Lj4g3v2293400 Lj4g3v2313720 Lj4g3v2365220 Lj4g3v2400500 Lj4g3v2434970 Lj4g3v2468330 Lj4g3v2501620 Lj4g3v2539190 Lj4g3v2604150 Lj4g3v2679640 Lj4g3v2821270 Lj4g3v2826810 Lj4g3v2949800 Lj4g3v2949830 Lj4g3v3002360 Lj4g3v3014490 Lj4g3v3014500 Lj4g3v3014680 Lj4g3v3016300
Lj4g3v3098140 Lj4g3v3099520 Lj4g3v3099600 Lj4g3v3113130 Lj4g3v3113770 Lj4g3v3113810 Lj4g3v3114320 Lj5g3v0012170 Lj5g3v0091580 Lj5g3v0112030 Lj5g3v0196860 Lj5g3v0243320 Lj5g3v0265870 Lj5g3v0266930 Lj5g3v0296220 Lj5g3v0308670 Lj5g3v0308680 Lj5g3v0308700 Lj5g3v0508180 Lj5g3v0529140 Lj5g3v0529250 Lj5g3v0539750 Lj5g3v0540000 Lj5g3v0553290 Lj5g3v0553300
Lj5g3v0586810 Lj5g3v0586820 Lj5g3v0614410 Lj5g3v0614520 Lj5g3v0614910 Lj5g3v0615390 Lj5g3v0615700 Lj5g3v0615860 Lj5g3v0615900 Lj5g3v0628100 Lj5g3v0655930 Lj5g3v0670160 Lj5g3v0681210 Lj5g3v0724400 Lj5g3v0747110 Lj5g3v0769560 Lj5g3v0802970 Lj5g3v0803020 Lj5g3v0805130 Lj5g3v0805180 Lj5g3v0805190 Lj5g3v0841190 Lj5g3v0841330 Lj5g3v0875850 Lj5g3v0875870
Lj5g3v0876120 Lj5g3v0900760 Lj5g3v0931630 Lj5g3v0941710 Lj5g3v0975930 Lj5g3v1003870 Lj5g3v1004230 Lj5g3v1004330 Lj5g3v1004440 Lj5g3v1014930 Lj5g3v1014950 Lj5g3v1015250 Lj5g3v1015440 Lj5g3v1015730 Lj5g3v1015750 Lj5g3v1016910 Lj5g3v1073910 Lj5g3v1129530 Lj5g3v1156320 Lj5g3v1171050 Lj5g3v1171070 Lj5g3v1174550 Lj5g3v1174560 Lj5g3v1190130 Lj5g3v1201280
Lj5g3v1222620 Lj5g3v1239830 Lj5g3v1302280 Lj5g3v1412960 Lj5g3v1427760 Lj5g3v1452290 Lj5g3v1463440 Lj5g3v1496760 Lj5g3v1498150 Lj5g3v1538690 Lj5g3v1601800 Lj5g3v1602450 Lj5g3v1697000 Lj5g3v1697010 Lj5g3v1697020 Lj5g3v1697090 Lj5g3v1697100 Lj5g3v1699430 Lj5g3v1749280 Lj5g3v1774720 Lj5g3v1873030 Lj5g3v1927310 Lj5g3v1949680 Lj5g3v1954060 Lj5g3v1956860
Lj5g3v1999300 Lj5g3v2029410 Lj5g3v2029500 Lj5g3v2045120 Lj5g3v2045360 Lj5g3v2045820 Lj5g3v2057430 Lj5g3v2060770 Lj5g3v2088270 Lj5g3v2111930 Lj5g3v2133650 Lj5g3v2166210 Lj5g3v2240870 Lj5g3v2246140 Lj5g3v2260730 Lj5g3v2266320 Lj5g3v2288990 Lj5g3v2298060 Lj5g3v2298220 Lj6g3v0002300 Lj6g3v0028820 Lj6g3v0030170 Lj6g3v0056700 Lj6g3v0110760 Lj6g3v0183710
Lj6g3v0214800 Lj6g3v0258720 Lj6g3v0388010 Lj6g3v0528590 Lj6g3v0609700 Lj6g3v0610890 Lj6g3v0647430 Lj6g3v0859020 Lj6g3v0886430 Lj6g3v0920010 Lj6g3v0920960 Lj6g3v0961590 Lj6g3v1049000 Lj6g3v1065790 Lj6g3v1077590 Lj6g3v1077600 Lj6g3v1078230 Lj6g3v1093410 Lj6g3v1093710 Lj6g3v1104980 Lj6g3v1116110 Lj6g3v1116220 Lj6g3v1149690 Lj6g3v1187490 Lj6g3v1356470
Lj6g3v1372000 Lj6g3v1416970 Lj6g3v1481360 Lj6g3v1513770 Lj6g3v1515910 Lj6g3v1549190 Lj6g3v1655320 Lj6g3v1655330 Lj6g3v1689500 Lj6g3v1692680 Lj6g3v1693770 Lj6g3v1693780 Lj6g3v1693790 Lj6g3v1693810 Lj6g3v1693820 Lj6g3v1693830 Lj6g3v1693840 Lj6g3v1752920 Lj6g3v1787820 Lj6g3v1825330 Lj6g3v1878780 Lj6g3v1878790 Lj6g3v1878800 Lj6g3v1914560 Lj6g3v1914600
Lj6g3v1946270 Lj6g3v1946380 Lj6g3v1966970 Lj6g3v1966980 Lj6g3v1995950 Lj6g3v2006220 Lj6g3v2006500 Lj6g3v2007040 Lj6g3v2017480 Lj6g3v2041940 Lj6g3v2042960 Lj6g3v2042990 Lj6g3v2043000 Lj6g3v2044440 Lj6g3v2056790 Lj6g3v2083620 Lj6g3v2145480 Lj6g3v2171870 Lj6g3v2171880 Lj6g3v2171890 Lj6g3v2172010 Lj6g3v2233310 Lj6g3v2255680 Lj6g3v2270980 Lj6g3v2273270
Lj6g3v2275230 Ljchlorog3v0013210 Ljchlorog3v0013430
